# Glycolysis / Gluconeogenesis - Methylocaldum szegediense
KEGG pathway msze00010
Organism: Methylocaldum szegediense (Prokaryotes > Bacteria > other Gammaproteobacteria > Methylocaldum)
The steps and any description are KEGG's general ones. This genome's genes are matched to them by orthology.
Class: Metabolism > Carbohydrate metabolism

[Glycolysis (Embden-Meyerhof pathway), glucose => pyruvate (module M00001, complete in this genome)]
1) alpha-D-Glucose => alpha-D-Glucose 6-phosphate. ATP + alpha-D-Glucose <=> ADP + alpha-D-Glucose 6-phosphate (R01786, EC 2.7.1.2). Catalysed by glucokinase: glk (MSZNOR_3612).
2) alpha-D-Glucose 6-phosphate <=> D-Fructose 6-phosphate (R13199, EC 5.3.1.9). Catalysed by glucose-6-phosphate isomerase: pgi (MSZNOR_3417).
3) D-Fructose 6-phosphate => D-Fructose 1,6-bisphosphate. ATP + D-Fructose 6-phosphate <=> ADP + D-Fructose 1,6-bisphosphate (R00756, EC 2.7.1.11). Catalysed by ATP-dependent phosphofructokinase / diphosphate-dependent phosphofructokinase: pfp (MSZNOR_2555).
4) D-Fructose 1,6-bisphosphate <=> Glycerone phosphate + D-Glyceraldehyde 3-phosphate (R01068, EC 4.1.2.13). Catalysed by fructose-bisphosphate aldolase, class I: MSZNOR_3238; fructose-bisphosphate aldolase, class II: fba (MSZNOR_0780), MSZNOR_0835.
5) Glycerone phosphate <=> D-Glyceraldehyde 3-phosphate. D-Glyceraldehyde 3-phosphate <=> Glycerone phosphate (R01015, EC 5.3.1.1). Catalysed by triosephosphate isomerase (TIM): tpiA (MSZNOR_1229).
6) D-Glyceraldehyde 3-phosphate <=> 3-Phospho-D-glyceroyl phosphate. D-Glyceraldehyde 3-phosphate + Orthophosphate + NAD+ <=> 3-Phospho-D-glyceroyl phosphate + NADH + H+ (R01061, EC 1.2.1.12). Catalysed by glyceraldehyde 3-phosphate dehydrogenase (phosphorylating): gapA (MSZNOR_2226).
7) 3-Phospho-D-glyceroyl phosphate <=> 3-Phospho-D-glycerate. ATP + 3-Phospho-D-glycerate <=> ADP + 3-Phospho-D-glyceroyl phosphate (R01512, EC 2.7.2.3). Catalysed by phosphoglycerate kinase: pgk (MSZNOR_1185).
8) 3-Phospho-D-glycerate <=> 2-Phospho-D-glycerate. 2-Phospho-D-glycerate <=> 3-Phospho-D-glycerate (R01518, EC 5.4.2.12). Catalysed by 2,3-bisphosphoglycerate-independent phosphoglycerate mutase: gpmM (MSZNOR_4263).
9) 2-Phospho-D-glycerate <=> Phosphoenolpyruvate. 2-Phospho-D-glycerate <=> Phosphoenolpyruvate + H2O (R00658, EC 4.2.1.11). Catalysed by enolase 1/2/3: eno (MSZNOR_4503).
10) Phosphoenolpyruvate => Pyruvate. ATP + Pyruvate <=> ADP + Phosphoenolpyruvate (R00200, EC 2.7.1.40). Catalysed by pyruvate kinase: pykA (MSZNOR_2225).

[Pyruvate oxidation, pyruvate => acetyl-CoA (module M00307, complete in this genome)]
1) Pyruvate + Thiamin diphosphate => 2-(alpha-Hydroxyethyl)thiamine diphosphate. Pyruvate + Thiamin diphosphate <=> 2-(alpha-Hydroxyethyl)thiamine diphosphate + CO2 (R00014, EC 1.2.4.1). Catalysed by pyruvate dehydrogenase E1 component: aceE (MSZNOR_3810).
2) 2-(alpha-Hydroxyethyl)thiamine diphosphate + Enzyme N6-(lipoyl)lysine <=> [Dihydrolipoyllysine-residue acetyltransferase] S-acetyldihydrolipoyllysine + Thiamin diphosphate (R03270, EC 1.2.4.1). Catalysed by pyruvate dehydrogenase E1 component: aceE.
3) [Dihydrolipoyllysine-residue acetyltransferase] S-acetyldihydrolipoyllysine <=> Acetyl-CoA + Enzyme N6-(dihydrolipoyl)lysine. Acetyl-CoA + Enzyme N6-(dihydrolipoyl)lysine <=> CoA + [Dihydrolipoyllysine-residue acetyltransferase] S-acetyldihydrolipoyllysine (R02569, EC 2.3.1.12). Catalysed by pyruvate dehydrogenase E2 component (dihydrolipoyllysine-residue acetyltransferase): pdhB (MSZNOR_3811).
  Alternative to steps 1-3: Pyruvate => Acetyl-CoA. Pyruvate + CoA + NAD+ <=> Acetyl-CoA + CO2 + NADH + H+ (R00209, EC 1.2.1.104). Catalysed by pyruvate dehydrogenase E1 component: aceE; dihydrolipoyl dehydrogenase: lpd (MSZNOR_3812); pyruvate dehydrogenase E2 component (dihydrolipoyllysine-residue acetyltransferase): pdhB.
4) Enzyme N6-(dihydrolipoyl)lysine <=> Enzyme N6-(lipoyl)lysine. Enzyme N6-(dihydrolipoyl)lysine + NAD+ <=> Enzyme N6-(lipoyl)lysine + NADH + H+ (R07618, EC 1.8.1.4). Catalysed by dihydrolipoyl dehydrogenase: lpd.

[Further reactions]
  D-Fructose 1,6-bisphosphate => D-Fructose 6-phosphate. D-Fructose 1,6-bisphosphate + H2O <=> D-Fructose 6-phosphate + Orthophosphate (R00762, EC 3.1.3.11). Catalysed by fructose-1,6-bisphosphatase I: fbp (MSZNOR_2224).
  beta-D-Glucose => beta-D-Glucose 6-phosphate. ATP + beta-D-Glucose <=> ADP + beta-D-Glucose 6-phosphate (R01600, EC 2.7.1.2). Catalysed by glucokinase: glk.
  alpha-D-Glucose 6-phosphate <=> beta-D-Glucose 6-phosphate (R02739, EC 5.1.3.15, 5.3.1.9). Catalysed by glucose-6-phosphate 1-epimerase: yeaD (MSZNOR_2332); glucose-6-phosphate isomerase: pgi.
  alpha-D-Glucose 6-phosphate <=> beta-D-Fructose 6-phosphate (R02740, EC 5.3.1.9). Catalysed by glucose-6-phosphate isomerase: pgi.
  D-Fructose 6-phosphate <=> D-Fructose 1,6-bisphosphate. Diphosphate + D-Fructose 6-phosphate <=> Orthophosphate + D-Fructose 1,6-bisphosphate (R00764, EC 2.7.1.90). Catalysed by ATP-dependent phosphofructokinase / diphosphate-dependent phosphofructokinase: pfp.
  Pyruvate <=> Phosphoenolpyruvate. ATP + Pyruvate + H2O <=> AMP + Phosphoenolpyruvate + Orthophosphate (R00199, EC 2.7.9.2). Catalysed by pyruvate, water dikinase: ppsA (MSZNOR_3789).
  Pyruvate <=> Phosphoenolpyruvate. ATP + Pyruvate + Orthophosphate <=> AMP + Phosphoenolpyruvate + Diphosphate (R00206, EC 2.7.9.1). Catalysed by pyruvate, orthophosphate dikinase: ppdK (MSZNOR_2063).
  Acetate => Acetyl-CoA. ATP + Acetate + CoA <=> AMP + Diphosphate + Acetyl-CoA (R00235, EC 6.2.1.1). Catalysed by acetyl-CoA synthetase: acs (MSZNOR_1678).
  Acetaldehyde <=> Acetate. Acetaldehyde + NAD+ + H2O <=> Acetate + NADH + H+ (R00710, EC 1.2.1.3). Catalysed by aldehyde dehydrogenase (NAD+): MSZNOR_0893.
  Ethanol <=> Acetaldehyde. Ethanol + NADP+ <=> Acetaldehyde + NADPH + H+ (R00746, EC 1.1.1.2). Catalysed by alcohol dehydrogenase (NADP+): yahK (MSZNOR_2566).
  Ethanol <=> Acetaldehyde. Ethanol + NAD+ <=> Acetaldehyde + NADH + H+ (R00754, EC 1.1.1.1). Catalysed by alcohol dehydrogenase, propanol-preferring: adhA (MSZNOR_1982).
  D-Glucose 1-phosphate <=> alpha-D-Glucose 6-phosphate (R00959, EC 5.4.2.2). Catalysed by phosphoglucomutase: pgm (MSZNOR_3405).
  Ethanol <=> Acetaldehyde. Ethanol + 2 Ferricytochrome cL <=> Acetaldehyde + 2 Ferrocytochrome cL + 2 H+ (R09127, EC 1.1.2.7). Catalysed by methanol dehydrogenase (cytochrome c) subunit 1: mxaF (MSZNOR_0553); methanol dehydrogenase (cytochrome c) subunit 2: mxaI (MSZNOR_0556).

[Modules complete in this genome]
  Glycolysis, core module involving three-carbon compounds (M00002)
  Glycolysis (Embden-Meyerhof pathway), glucose => pyruvate (M00001)
  Pyruvate oxidation, pyruvate => acetyl-CoA (M00307)
